One subsystem of AGORA2 Collinsella aerofaciens ERR1203940, a genome-scale metabolic model of Collinsella aerofaciens ERR1203940, version 2.01: 7 reactions and 2 genes.

- (R)-2,3-Dihydroxy-3-methylbutanoate -> 3-methyl-2-oxobutanoate + H2O in the cytosol. dihydroxy-acid dehydratase (2,3-dihydroxy-3-methylbutanoate) (EC 4.2.1.9), encoded by ERR1203940.contigs.RAST.CDS.1782.
- 2-Oxoglutarate + L-valine <-> 3-methyl-2-oxobutanoate + L-glutamate in the cytosol. Valine Transaminase (EC 2.6.1.42, 2.6.1.6), encoded by ERR1203940.contigs.RAST.CDS.544.
- 2-Oxoglutarate + L-isoleucine <-> 3-methyl-2-oxopentanoate + L-glutamate in the cytosol. Isoleucine Transaminase (EC 2.6.1.42), encoded by ERR1203940.contigs.RAST.CDS.544.
- 3-methyl-2-oxopentanoate + CoA + NAD+ -> 2-methylbutanoyl-CoA(4-) + CO2 + NADH in the cytosol. 2-oxoisovalerate dehydrogenase (acylating; 3-methyl-2-oxopentanoate) (EC 1.2.1.25), no gene assigned.
- 2-Oxoglutarate + L-leucine <-> 4-methyl-2-oxopentanoate + L-glutamate in the cytosol. Leucine Transaminase (EC 2.6.1.42, 2.6.1.6, 2.6.1.67), encoded by ERR1203940.contigs.RAST.CDS.544.
- 4-methyl-2-oxopentanoate + CoA + NAD+ <-> CO2 + Isovaleryl-CoA + NADH in the cytosol. 2-oxoisovalerate dehydrogenase (acylating; 4-methyl-2-oxopentaoate) (EC 1.2.1.25), no gene assigned.
- (R)-2,3-Dihydroxy-3-methylpentanoate -> 3-methyl-2-oxopentanoate + H2O in the cytosol. Dihydroxy-acid dehydratase (2,3-dihydroxy-3-methylpentanoate) (EC 4.2.1.9), encoded by ERR1203940.contigs.RAST.CDS.1782.

Subsystem: Valine, leucine, and isoleucine metabolism